# Polyamine metabolism > polyamine degradation > FAD-dependent polyamine oxidase activities

Organism: Chenopodium quinoa
Source: MapMan bin assignment (MapMan store resource 546)

Polyamine metabolism > polyamine degradation > FAD-dependent polyamine oxidase activities > cytosolic polyamine oxidase (PAO1) (6):
aur62008223-ra, aur62009403-ra, aur62023086-ra, aur62030976-ra, aur62030977-ra, aur62030978-ra

Polyamine metabolism > polyamine degradation > FAD-dependent polyamine oxidase activities > peroxisomal polyamine oxidase (PAO2/3/4) (4):
aur62004754-ra, aur62015169-ra, aur62017621-ra, aur62037500-ra

Polyamine metabolism > polyamine degradation > FAD-dependent polyamine oxidase activities > polyamine oxidase (PAO5) (2):
aur62027508-ra, aur62033975-ra

Identifier: 8.5.2
Parent bin: Polyamine metabolism > polyamine degradation
Child terms with annotated genes: Polyamine metabolism > polyamine degradation > FAD-dependent polyamine oxidase activities > cytosolic polyamine oxidase (PAO1) (6); Polyamine metabolism > polyamine degradation > FAD-dependent polyamine oxidase activities > peroxisomal polyamine oxidase (PAO2/3/4) (4); Polyamine metabolism > polyamine degradation > FAD-dependent polyamine oxidase activities > polyamine oxidase (PAO5) (2)
